Organism: Homo sapiens
Evidence: text mining, prediction, high-throughput screens or automatic expansion of pathway diagrams; not curated as such by hand

Text-mined or predicted regulation:
1. Transcription factors without a cited paper, each regulates transcription of [this gene product]: CEBPA, FOXA1, GATA3, MITF, PRDM14, STAT1 [PAZAR, DoRothEA confidence D]; E2F1 [JASPAR, PAZAR, DoRothEA confidence C]; E2F2 [RegNetwork, TRED, DoRothEA confidence D]; REST [ENCODE-proximal]

Target: STXBP5L
Identifier: Q9Y2K9
Protein name: Syntaxin-binding protein 5-like